Peptide metabolism in Streptococcus salivarius DSM 20560
Subsystem of AGORA2 Streptococcus salivarius DSM 20560, a genome-scale metabolic model of Streptococcus salivarius DSM 20560, version 2.01. It holds 18 reactions and 2 genes.

1. Hydrolysis of L-alanyl-L-aspartate, EC 3.4.11.23
   L-alanyl-L-aspartate + H2O <-> L-alanine + L-aspartate  (cytosol)
   Genes: BUB10_RS04140 or BUB10_RS03170
   MetaNetX MNXR63966

2. Hydrolysis of L-alanyl-L-glutamine, EC 3.4.11.23
   L-alanyl-L-glutamine + H2O <-> L-alanine + L-glutamine  (cytosol)
   Genes: BUB10_RS04140 or BUB10_RS03170
   MetaNetX MNXR63967

3. Hydrolysis of L-alanyl-L-glutamate, EC 3.4.11.23
   L-alanyl-L-glutamate + H2O <-> L-alanine + L-glutamate  (cytosol)
   Genes: BUB10_RS04140 or BUB10_RS03170
   MetaNetX MNXR46338

4. Hydrolysis of L-alanylglycine, EC 3.4.11.23
   L-alanylglycine + H2O <-> L-alanine + Glycine  (cytosol)
   Genes: BUB10_RS04140 or BUB10_RS03170
   MetaNetX MNXR63968

5. Hydrolysis of L-alanyl-L-histidine, EC 3.4.11.23
   L-alanyl-L-histidine + H2O <-> L-alanine + L-histidine  (cytosol)
   Genes: BUB10_RS04140 or BUB10_RS03170
   MetaNetX MNXR63969

6. Hydrolysis of L-alanyl-L-leucine, EC 3.4.11.23
   L-alanyl-L-leucine + H2O <-> L-alanine + L-leucine  (cytosol)
   Genes: BUB10_RS04140 or BUB10_RS03170
   MetaNetX MNXR14387

7. Hydrolysis of L-alanyl-L-threonine, EC 3.4.11.23
   L-alanyl-L-threonine + H2O <-> L-alanine + L-threonine  (cytosol)
   Genes: BUB10_RS04140 or BUB10_RS03170
   MetaNetX MNXR80879

8. Hydrolysis of L-methionyl-L-alanine, EC 3.4.11.23
   H2O + L-methionyl-L-alanine <-> L-alanine + L-methionine  (cytosol)
   Genes: BUB10_RS04140 or BUB10_RS03170
   MetaNetX MNXR80876

9. Hydrolysis of Glycyl-L-methionine, EC 3.4.11.23
   Glycyl-L-methionine + H2O <-> Glycine + L-methionine  (cytosol)
   Genes: BUB10_RS04140 or BUB10_RS03170
   MetaNetX MNXR63965

10. Hydrolysis of Glycyl-L-asparagine, EC 3.4.11.23
   Glycyl-L-asparagine + H2O <-> L-asparagine + Glycine  (cytosol)
   Genes: BUB10_RS04140 or BUB10_RS03170
   MetaNetX MNXR63971

11. Hydrolysis of Glycyl-L-aspartate, EC 3.4.11.23
   Glycyl-L-aspartate + H2O <-> L-aspartate + Glycine  (cytosol)
   Genes: BUB10_RS04140 or BUB10_RS03170
   MetaNetX MNXR63975

12. Hydrolysis of Glycyl-L-glutamine, EC 3.4.11.23
   Glycyl-L-glutamine + H2O <-> L-glutamine + Glycine  (cytosol)
   Genes: BUB10_RS04140 or BUB10_RS03170
   MetaNetX MNXR63972

13. Hydrolysis of Glycyl-L-glutamate, EC 3.4.11.23
   Glycyl-L-glutamate + H2O <-> L-glutamate + Glycine  (cytosol)
   Genes: BUB10_RS04140 or BUB10_RS03170
   MetaNetX MNXR63973

14. Hydrolysis of Glycylleucine, EC 3.4.11.2
   Glycylleucine + H2O <-> Glycine + L-leucine  (cytosol)
   Genes: BUB10_RS04140 or BUB10_RS03170
   MetaNetX MNXR100349

15. Hydrolysis of Glycylphenylalanine, EC 3.4.11.2
   Glycylphenylalanine + H2O <-> Glycine + L-phenylalanine  (cytosol)
   Genes: BUB10_RS04140 or BUB10_RS03170
   MetaNetX MNXR100357

16. Hydrolysis of Prolylglycine, EC 3.4.13.18
   Glycylproline + H2O <-> Glycine + L-proline  (cytosol)
   Genes: BUB10_RS04140 or BUB10_RS03170
   MetaNetX MNXR100360

17. Hydrolysis of Glycyl-L-tyrosine, EC 3.4.11.23
   Glycyl-L-tyrosine + H2O <-> Glycine + L-tyrosine  (cytosol)
   Genes: BUB10_RS04140 or BUB10_RS03170
   MetaNetX MNXR29607

18. Gly-Cys aminopeptidase
   Gly-Cys + H2O -> L-cysteine + Glycine  (cytosol)
   Genes: BUB10_RS04140 or BUB10_RS03170
   MetaNetX MNXR29604